EMBL GEMs Afipia broomeae ATCC 49717: Exchange and demand reactions
Organism: Afipia broomeae ATCC 49717
163 reactions.

Boundary reactions, extracellular space, both ways: (S)-Propane-1,2-diol; D-Glucose; H2O; 2-Dehydro-D-gluconate; H+; 2-Phosphoglycolate; L-Leucine; 3 Hydroxyphenylacetic acid; 3-Oxoadipate; L-alanine-D-glutamate-meso-2,6-diaminoheptanedioate; 4-Hydroxybenzaldehyde; Chloride; L-alanine-D-glutamate-meso-2,6-diaminoheptanedioate-D-alanine; Dextrin; L-Arabinose; Acetaldehyde; Acetate; Phosphate; R Acetoin; Ammonium; Adenine; Agmatine; 2-Oxoglutarate; L-Malate; L-Cysteine; D-Alanine; Glycine; L-Arginine; Maltose; D Arabinose; Fe3+; L-Lysine; Ornithine; L-Aspartate; Arsenite; Arsenate; Potassium; L-Proline; Methanol; Butanesulfonate; Butanesulfonate; Butyrate (n-C4:0); Benzaldehyde; Benzoate; Calcium; Choline sulfate; Citrate; Magnesium; Mn2+; Co2+; Zinc; Succinate; Formate; Oxalate; CO2; Coniferol; Cu2+; Cu+; Cyanate; O2; Diacetyl; Decanoate (n-C10:0); 2-Dehydro-3-deoxy-D-gluconate; Dihydroxyacetone; D-Lactate; Deoxyribose; D-Serine; D-Galacturonate; Ethanesulfonate; Ethanesulfonate; Ethanol; H2; Fe2+; Enterochelin; Fe-enterobactin; D-Fructose; Fumarate; D Galactarate; D-Galactarate; Galactitol; D-Glucuronate; Glycerol 3-phosphate; Glycine betaine; Glycerol 2-phosphate; Glycolate; Glycerol; 4-Amino-4-deoxy-L-arabinose modified core oligosaccharide lipid A (G. metallireducens, variant 1); Guanine; Hydrogen sulfide; 3-hydroxycinnamic acid; Hexanesulfonate; L-Histidine; 4-Hydroxyphenylacetate; 3-(3-hydroxy-phenyl)propionate; Hypoxanthine; Taurine; Isobutyrate; L-Isoleucine; Isethionic acid; Isethionate; KDO(2)-lipid IV(A); KDO(2)-lipid (A); L-Lactate; D-Malate; Maltoheptaose; D-Mannose; Two linked disacharide pentapeptide murein units (uncrosslinked, middle of chain); Two disacharide linked murein units, pentapeptide crosslinked tetrapeptide (A2pm->D-ala) (middle of chain); Three disacharide linked murein units (pentapeptide crosslinked tetrapeptide (A2pm->D-ala) tetrapeptide corsslinked tetrapeptide (A2pm->D-ala)) (middle of chain); Two disacharide linked murein units, tetrapeptide corsslinked tetrapeptide (A2pm->D-ala) (middle of chain); Three disacharide linked murein units (tetrapeptide crosslinked tetrapeptide (A2pm->D-ala) & tetrapeptide corsslinked tetrapeptide (A2pm->D-ala)) (middle of chain); Two linked disacharide pentapeptide and tetrapeptide murein units (uncrosslinked, middle of chain); Two linked disacharide tetrapeptide murein units (uncrosslinked, middle of chain); Two linked disacharide tetrapeptide and tripeptide murein units (uncrosslinked, middle of chain); Two linked disacharide pentapeptide and tripeptide murein units (uncrosslinked, middle of chain); L-Methionine; Molybdate; Methanesulfonate; NMN; Nitrite; N Ribosylnicotinamide C11H15N2O5; Nitrate; Oxaloacetate; Undecaprenyl diphosphate galactose-rhamnose-mannose-abequose-acetyl; Octanoate (n-C8:0); Orotate; Phenylacetic acid; Phthiocerol dimycocerosate A (Mtb); Propionate (n-C3:0); Phenylpropanoate; L-Prolinylglycine; Putrescine; Pyruvate; Sulfate; L-Valine; Ribitol; Spermidine; D-Ribose; Salmochelin-S4-Fe-III; Salmochelin-S4; D-Sorbitol; Shikimate; Sulfite; Sulfur; Sucrose; Sulfoacetate; Sulfoacetate; D-tartrate; L-tartrate; Toluene.

Boundary reactions, extracellular space, both ways: Trehalose; Thiosulfate; Vanillin; Xanthine; D-Xylose.

Boundary reactions, cytosol, leaves the system: 2-Octaprenyl-6-hydroxyphenol; 4-Hydroxy-benzyl alcohol; 5'-deoxyribose; Aminoacetaldehyde; Bis-molybdopterin guanine dinucleotide; Heme O; Lipoate (protein bound); Siroheme.